Adenosylcobalamin biosynthesis in Methanococcoides methylutens MM1

Class: Cofactor biosynthesis. Proteins placed by automatic annotation (unreviewed entries).

Sub-pathway: cob(II)yrinate a,c-diamide from sirohydrochlorin (anaerobic route)
Step 1 of 10: sirohydrochlorin cobaltochelatase (EC 4.99.1.3); sirohydrochlorin nickelchelatase (EC 4.99.1.11). Genes: cbiX (MCMEM_1517, A0A0E3X1U6)
  Co-sirohydrochlorin + 2 H(+) = sirohydrochlorin + Co(2+) [RHEA:15893]
  Ni-sirohydrochlorin + 2 H(+) = sirohydrochlorin + Ni(2+) [RHEA:52796]
Step 6 of 10: cobalt-precorrin-5B (C(1))-methyltransferase (EC 2.1.1.195). Genes: cbiD (MCMEM_2183, A0A0E3SSP7)
  Co-precorrin-5B + S-adenosyl-L-methionine = Co-precorrin-6A + S-adenosyl-L-homocysteine [RHEA:26285]
Step 8 of 10: cobalt-precorrin-6B (C(15))-methyltransferase [decarboxylating] (EC 2.1.1.196). Genes: cbiT (MCMEM_0506, A0A0E3X0R5)
  Co-precorrin-6B + S-adenosyl-L-methionine = Co-precorrin-7 + S-adenosyl-L-homocysteine + CO2 [RHEA:36067]
Step 10 of 10: cobyrinate a,c-diamide synthase (glutamine-hydrolyzing) (EC 6.3.5.11); Ni-sirohydrochlorin a,c-diamide synthase (EC 6.3.5.12). Genes: cbiA (MCMEM_1521, A0A0E3X0G5), cbiA (MCMEM_0367, A0A0E3X0M0)
  cob(II)yrinate + 2 L-glutamine + 2 ATP + 2 H2O = cob(II)yrinate a,c diamide + 2 L-glutamate + 2 ADP + 2 phosphate + 2 H(+) [RHEA:26289]
  Ni-sirohydrochlorin + 2 L-glutamine + 2 ATP + 2 H2O = Ni-sirohydrochlorin a,c-diamide + 2 L-glutamate + 2 ADP + 2 phosphate + 2 H(+) [RHEA:52896]

Sub-pathway: adenosylcobalamin from cob(II)yrinate a,c-diamide
Step 7 of 7: adenosylcobinamide-GDP ribazoletransferase (EC 2.7.8.26). Genes: cobS (MCMEM_0291, A0A0E3WYZ2)
  alpha-ribazole + adenosylcob(III)inamide-GDP = adenosylcob(III)alamin + GMP + H(+) [RHEA:16049]
  alpha-ribazole 5'-phosphate + adenosylcob(III)inamide-GDP = adenosylcob(III)alamin 5'-phosphate + GMP + H(+) [RHEA:23560]

Not placed at a step:
Member: threonine-phosphate decarboxylase (EC 4.1.1.81). Genes: MCMEM_0286 (A0A0E3WYN6)
  O-phospho-L-threonine + H(+) = (R)-1-aminopropan-2-yl phosphate + CO2 [RHEA:11492]
Other members. Genes: cobD (MCMEM_0289, A0A0E3SQM7), MCMEM_0500 (A0A0E3SQU9), cbiN (MCMEM_2180, A0A0E3STW7), cobQ (MCMEM_0507, A0A0E3WZA1), MCMEM_0501 (A0A0E3WZS5), MCMEM_2182 (A0A0E3X1B6), cbiM (MCMEM_2181, A0A0E3X2F1)
